Solute transport > carrier-mediated transport > MFS superfamily > N-acetylglucosamine transporter (NGT)
Daucus carota, MapMan bin assignment (PLAZA 5.0)

Identifier: 24.2.2.11
Parent bin: Solute transport > carrier-mediated transport > MFS superfamily

Genes assigned to this bin (3):
- DCAR_010563
- DCAR_014598
- DCAR_020387
